Disease: arrhythmogenic right ventricular dysplasia 1
Species: Mus musculus
Database: Rat Genome Database disease ontology annotations
Description: An arrhythmogenic right ventricular dysplasia that has material basis in heterozygous mutation in the TGFB3 gene on chromosome 14q24.
Identifier: DOID:0110070
Synonyms: ARRHYTHMOGENIC RIGHT VENTRICULAR CARDIOMYOPATHY 1; ARRHYTHMOGENIC RIGHT VENTRICULAR CARDIOMYOPATHY, TYPE 1; ARVC1; ARVD1; familial arrhythmogenic right ventricular dysplasia 1
Parent terms: is a arrhythmogenic right ventricular cardiomyopathy; is a autosomal dominant disease
Evidence codes: ISO sequence orthology

Genes annotated directly (6):
- Dsc2 (desmocollin 2): ISO from ClinVar PMID:19863551
- Dsp (desmoplakin): ISO from ClinVar PMID:25741868
- Pkp2 (plakophilin 2): ISO from ClinVar PMID:25741868
- Plec (plectin): ISO from ClinVar PMID:25741868
- Ryr2 (ryanodine receptor 2, cardiac): ISO from ClinVar PMID:25741868
- Tgfb3 (transforming growth factor, beta 3): ISO from CTD; ISO from OMIM; ISO from ClinVar PMID:15639475
